lncRNA-mediated mechanisms of therapeutic resistance
Organism: Canis familiaris. WikiPathways WP3672.
This pathway was inferred from Homo sapiens pathway WP3672.gpml (WP3672_r123394) with a 100.0% conversion rate.
Classified as: cancer pathway; long non-coding RNA pathway; hepatocellular carcinoma; antineoplastic drug pathway

LncRNA-mediated mechanisms of therapeutic resistance. Mechanisms of tumor cell resistance to chemotherapy or hypoxia involving lncRNA include modulation of drug transporters and elimination, survival signaling pathways, cell cycle progression and DNA repair, sensitization to apoptosis, and modulation of intercellular communication mediated by extracellular vesicles.

This pathway is based on Fig 6 from Parasramka et al: http://www.ncbi.nlm.nih.gov/pubmed/27013343

Proteins on this pathway have targeted assays available via the [https://assays.cancer.gov/available_assays?wp_id=WP3672 CPTAC Assay Portal]

Steps of the pathway (the order is not curated; it follows the arrows of the diagram):
1. AK126698 RNA -| MRUL RNA
2. MRUL RNA -> ABCB1
3. ABCB1 -> Impaired drug expulsion (dashed line)
4. ABCB1 -> Drug-resistant cancer cells
5. UCA1 RNA -> WNT6
6. HOTAIR RNA -| p21 (CDKN1A)
7. p21 (CDKN1A) -> [G0/G1 cell cycle arrest]
8. MEG3 RNA -| TP53
9. MEG3 RNA -> BCL2L1
10. linc-VLDLR RNA -> EV linc-VLDLR RNA
11. linc-RoR RNA -> EV linc-RoR RNA
12. (BCL2L1, TP53) -> [Cell proliferation] (dashed line)
13. (BCL2L1, TP53) -| [Apoptosis] (dashed line)
14. Transporter expression -> Cell survival
15. HIF1A -> Cell survival

Gene products (14): WNT6, HIF1A, MEG3, linc-RoR, HOTAIR, AK126698, linc-VLDLR, UCA1, ABCB1, BCL2L1, TP53, CDKN1A, EV linc-RoR, EV linc-VLDLR

Linked pathways: G0/G1 cell cycle arrest; Apoptosis; Cell proliferation
Diagram labels: Chemotherapy; Hypoxia; HCC cells; EVs; Recipient cells
References:
- Parasramka MA et al. (2016) Long non-coding RNAs as novel targets for therapy in hepatocellular carcinoma. Pharmacol Ther. PMID 27013343